Lipid IV(A) biosynthesis in Brumicola pallidula DSM 14239 = ACAM 615

Class: Glycolipid biosynthesis. Proteins placed by automatic annotation (unreviewed entries).

Sub-pathway: lipid IV(A) from (3R)-3-hydroxytetradecanoyl-[acyl-carrier-protein] and UDP-N-acetyl-alpha-D-glucosamine
Step 1 of 6: acyl-[acyl-carrier-protein]--UDP-N-acetylglucosamine O-acyltransferase (EC 2.3.1.129). Genes: lpxA (GPAL_2812, K6ZL93)
  a (3R)-hydroxyacyl-[ACP] + UDP-N-acetyl-alpha-D-glucosamine = a UDP-3-O-[(3R)-3-hydroxyacyl]-N-acetyl-alpha-D-glucosamine + holo-[ACP] [RHEA:67812]
Step 2 of 6: UDP-3-O-acyl-N-acetylglucosamine deacetylase (EC 3.5.1.108). Genes: lpxC (GPAL_4039, K6ZPT4)
  a UDP-3-O-[(3R)-3-hydroxyacyl]-N-acetyl-alpha-D-glucosamine + H2O = a UDP-3-O-[(3R)-3-hydroxyacyl]-alpha-D-glucosamine + acetate [RHEA:67816]
Step 4 of 6: UDP-2,3-diacylglucosamine diphosphatase (EC 3.6.1.54). Genes: lpxH (GPAL_1794, K6YXE0)
  UDP-2-N,3-O-bis[(3R)-3-hydroxytetradecanoyl]-alpha-D-glucosamine + H2O = 2-N,3-O-bis[(3R)-3-hydroxytetradecanoyl]-alpha-D-glucosaminyl 1-phosphate + UMP + 2 H(+) [RHEA:25213]
Step 6 of 6: tetraacyldisaccharide 4'-kinase (EC 2.7.1.130). Genes: lpxK (GPAL_1367, K6ZY44)
  a lipid A disaccharide + ATP = a lipid IVA + ADP + H(+) [RHEA:67840]
